Lipopolysaccharide biosynthesis in Sphingobium chungbukense

Class: Bacterial outer membrane biogenesis. Proteins placed by automatic annotation (unreviewed entries).

Member: 3-deoxy-8-phosphooctulonate synthase (EC 2.5.1.55). Genes: kdsA (YP76_02170, A0A0M3AWB1)
  D-arabinose 5-phosphate + phosphoenolpyruvate + H2O = 3-deoxy-alpha-D-manno-2-octulosonate-8-phosphate + phosphate [RHEA:14053]
